Organism: Cucumis sativus L.
Source: MapMan bin assignment (PLAZA 5.0)

Genes assigned to this bin (2):
- CsaV3_4G009970
- CsaV3_5G001000

MapMan bin: Protein biosynthesis > ribosome biogenesis > large ribosomal subunit (LSU) > LSU proteome > component RPL9
Identifier: 17.1.2.1.8
Parent bin: Protein biosynthesis > ribosome biogenesis > large ribosomal subunit (LSU) > LSU proteome
